Organism: Cucumis melo
Source: PlantRegMap
Method: promoter scan with the factor's binding motif, no further support

Genes with the motif in their promoter (2085):
MELO3C000008, MELO3C000013, MELO3C000038, MELO3C000042, MELO3C000045, MELO3C000052, MELO3C000055, MELO3C000063, MELO3C000068, MELO3C000072, MELO3C000078, MELO3C000085, MELO3C000089, MELO3C000092, MELO3C000094, MELO3C000122, MELO3C000131, MELO3C000169, MELO3C000172, MELO3C000177, MELO3C000189, MELO3C000190, MELO3C000192, MELO3C000195, MELO3C000202,
MELO3C000224, MELO3C000271, MELO3C000278, MELO3C000285, MELO3C000289, MELO3C000291, MELO3C000293, MELO3C000296, MELO3C000305, MELO3C000313, MELO3C000315, MELO3C000323, MELO3C000328, MELO3C000338, MELO3C000353, MELO3C000360, MELO3C000362, MELO3C000386, MELO3C000391, MELO3C000396, MELO3C000413, MELO3C000418, MELO3C000422, MELO3C000426, MELO3C000432,
MELO3C000435, MELO3C000437, MELO3C000458, MELO3C000464, MELO3C000467, MELO3C000472, MELO3C000481, MELO3C000485, MELO3C000486, MELO3C000496, MELO3C000503, MELO3C000520, MELO3C000521, MELO3C000532, MELO3C000536, MELO3C000549, MELO3C000554, MELO3C000559, MELO3C000561, MELO3C000567, MELO3C000573, MELO3C000579, MELO3C000580, MELO3C000588, MELO3C000589,
MELO3C000616, MELO3C000632, MELO3C000635, MELO3C000638, MELO3C000648, MELO3C000660, MELO3C000668, MELO3C000676, MELO3C000678, MELO3C000692, MELO3C000696, MELO3C000702, MELO3C000705, MELO3C000717, MELO3C000719, MELO3C000727, MELO3C000730, MELO3C000735, MELO3C000739, MELO3C000747, MELO3C000750, MELO3C000775, MELO3C000776, MELO3C000782, MELO3C000783,
MELO3C000784, MELO3C000785, MELO3C000811, MELO3C000819, MELO3C000820, MELO3C000834, MELO3C000845, MELO3C000852, MELO3C000853, MELO3C000858, MELO3C000861, MELO3C000863, MELO3C000864, MELO3C000866, MELO3C000870, MELO3C000873, MELO3C000877, MELO3C000880, MELO3C000883, MELO3C000897, MELO3C000907, MELO3C000908, MELO3C000918, MELO3C000927, MELO3C000935,
MELO3C000936, MELO3C000937, MELO3C000939, MELO3C000940, MELO3C000941, MELO3C000946, MELO3C000947, MELO3C000948, MELO3C000949, MELO3C000953, MELO3C000954, MELO3C000957, MELO3C000961, MELO3C000978, MELO3C000980, MELO3C000996, MELO3C001003, MELO3C001004, MELO3C001010, MELO3C001013, MELO3C001015, MELO3C001016, MELO3C001020, MELO3C001021, MELO3C001022,
MELO3C001025, MELO3C001026, MELO3C001028, MELO3C001029, MELO3C001030, MELO3C001036, MELO3C001040, MELO3C001042, MELO3C001045, MELO3C001049, MELO3C001050, MELO3C001054, MELO3C001069, MELO3C001070, MELO3C001077, MELO3C001080, MELO3C001084, MELO3C001092, MELO3C001094, MELO3C001098, MELO3C001106, MELO3C001108, MELO3C001109, MELO3C001116, MELO3C001120,
MELO3C001125, MELO3C001126, MELO3C001133, MELO3C001139, MELO3C001141, MELO3C001143, MELO3C001145, MELO3C001149, MELO3C001154, MELO3C001160, MELO3C001170, MELO3C001180, MELO3C001188, MELO3C001190, MELO3C001194, MELO3C001196, MELO3C001201, MELO3C001203, MELO3C001204, MELO3C001205, MELO3C001221, MELO3C001223, MELO3C001227, MELO3C001230, MELO3C001234,
MELO3C001236, MELO3C001240, MELO3C001243, MELO3C001244, MELO3C001248, MELO3C001249, MELO3C001262, MELO3C001265, MELO3C001271, MELO3C001274, MELO3C001278, MELO3C001279, MELO3C001283, MELO3C001284, MELO3C001290, MELO3C001292, MELO3C001297, MELO3C001299, MELO3C001302, MELO3C001316, MELO3C001318, MELO3C001320, MELO3C001321, MELO3C001322, MELO3C001325,
MELO3C001329, MELO3C001339, MELO3C001357, MELO3C001361, MELO3C001371, MELO3C001376, MELO3C001382, MELO3C001386, MELO3C001391, MELO3C001394, MELO3C001395, MELO3C001397, MELO3C001399, MELO3C001429, MELO3C001437, MELO3C001446, MELO3C001447, MELO3C001449, MELO3C001453, MELO3C001456, MELO3C001468, MELO3C001470, MELO3C001473, MELO3C001479, MELO3C001481,
MELO3C001482, MELO3C001486, MELO3C001492, MELO3C001495, MELO3C001496, MELO3C001509, MELO3C001515, MELO3C001516, MELO3C001518, MELO3C001519, MELO3C001521, MELO3C001529, MELO3C001534, MELO3C001539, MELO3C001542, MELO3C001543, MELO3C001544, MELO3C001546, MELO3C001558, MELO3C001570, MELO3C001573, MELO3C001577, MELO3C001578, MELO3C001584, MELO3C001593,
MELO3C001597, MELO3C001600, MELO3C001605, MELO3C001609, MELO3C001617, MELO3C001620, MELO3C001630, MELO3C001631, MELO3C001641, MELO3C001652, MELO3C001668, MELO3C001672, MELO3C001673, MELO3C001678, MELO3C001680, MELO3C001682, MELO3C001697, MELO3C001699, MELO3C001700, MELO3C001707, MELO3C001725, MELO3C001741, MELO3C001748, MELO3C001755, MELO3C001757,
MELO3C001764, MELO3C001789, MELO3C001792, MELO3C001796, MELO3C001800, MELO3C001828, MELO3C001836, MELO3C001837, MELO3C001839, MELO3C001842, MELO3C001853, MELO3C001870, MELO3C001872, MELO3C001873, MELO3C001875, MELO3C001884, MELO3C001945, MELO3C002033, MELO3C002040, MELO3C002054, MELO3C002080, MELO3C002093, MELO3C002094, MELO3C002133, MELO3C002150,
MELO3C002175, MELO3C002181, MELO3C002199, MELO3C002206, MELO3C002273, MELO3C002322, MELO3C002353, MELO3C002371, MELO3C002397, MELO3C002403, MELO3C002415, MELO3C002444, MELO3C002447, MELO3C002449, MELO3C002483, MELO3C002515, MELO3C002522, MELO3C002578, MELO3C002597, MELO3C002603, MELO3C002608, MELO3C002610, MELO3C002623, MELO3C002635, MELO3C002656,
MELO3C002689, MELO3C002692, MELO3C002695, MELO3C002713, MELO3C002718, MELO3C002761, MELO3C002782, MELO3C002783, MELO3C002820, MELO3C002831, MELO3C002833, MELO3C002943, MELO3C002973, MELO3C003003, MELO3C003008, MELO3C003009, MELO3C003010, MELO3C003021, MELO3C003022, MELO3C003041, MELO3C003045, MELO3C003062, MELO3C003068, MELO3C003072, MELO3C003099,
MELO3C003118, MELO3C003131, MELO3C003162, MELO3C003172, MELO3C003177, MELO3C003179, MELO3C003184, MELO3C003196, MELO3C003256, MELO3C003262, MELO3C003300, MELO3C003313, MELO3C003321, MELO3C003341, MELO3C003344, MELO3C003373, MELO3C003412, MELO3C003431, MELO3C003443, MELO3C003495, MELO3C003496, MELO3C003500, MELO3C003520, MELO3C003548, MELO3C003555,
MELO3C003556, MELO3C003565, MELO3C003566, MELO3C003575, MELO3C003581, MELO3C003593, MELO3C003600, MELO3C003635, MELO3C003651, MELO3C003665, MELO3C003727, MELO3C003731, MELO3C003775, MELO3C003777, MELO3C003779, MELO3C003794, MELO3C003821, MELO3C003829, MELO3C003842, MELO3C003859, MELO3C003882, MELO3C003911, MELO3C003920, MELO3C003928, MELO3C003937,
MELO3C003938, MELO3C003939, MELO3C003946, MELO3C003955, MELO3C003960, MELO3C003965, MELO3C003968, MELO3C003983, MELO3C003984, MELO3C004005, MELO3C004026, MELO3C004027, MELO3C004031, MELO3C004034, MELO3C004035, MELO3C004036, MELO3C004037, MELO3C004050, MELO3C004064, MELO3C004083, MELO3C004087, MELO3C004113, MELO3C004147, MELO3C004165, MELO3C004199,
MELO3C004211, MELO3C004227, MELO3C004241, MELO3C004254, MELO3C004322, MELO3C004326, MELO3C004336, MELO3C004373, MELO3C004378, MELO3C004394, MELO3C004418, MELO3C004423, MELO3C004432, MELO3C004460, MELO3C004475, MELO3C004480, MELO3C004481, MELO3C004505, MELO3C004524, MELO3C004528, MELO3C004542, MELO3C004549, MELO3C004554, MELO3C004558, MELO3C004564,
MELO3C004566, MELO3C004570, MELO3C004587, MELO3C004588, MELO3C004590, MELO3C004624, MELO3C004634, MELO3C004691, MELO3C004701, MELO3C004731, MELO3C004736, MELO3C004751, MELO3C004756, MELO3C004760, MELO3C004818, MELO3C004820, MELO3C004836, MELO3C004838, MELO3C004844, MELO3C004851, MELO3C004852, MELO3C004858, MELO3C004873, MELO3C004890, MELO3C004891,
MELO3C004894, MELO3C004929, MELO3C004938, MELO3C004959, MELO3C004972, MELO3C004982, MELO3C005008, MELO3C005038, MELO3C005039, MELO3C005042, MELO3C005049, MELO3C005050, MELO3C005064, MELO3C005067, MELO3C005078, MELO3C005090, MELO3C005111, MELO3C005112, MELO3C005113, MELO3C005136, MELO3C005218, MELO3C005227, MELO3C005234, MELO3C005247, MELO3C005261,
MELO3C005263, MELO3C005290, MELO3C005300, MELO3C005301, MELO3C005302, MELO3C005307, MELO3C005317, MELO3C005319, MELO3C005320, MELO3C005330, MELO3C005345, MELO3C005349, MELO3C005392, MELO3C005405, MELO3C005407, MELO3C005408, MELO3C005411, MELO3C005432, MELO3C005455, MELO3C005474, MELO3C005491, MELO3C005502, MELO3C005534, MELO3C005566, MELO3C005573,
MELO3C005600, MELO3C005649, MELO3C005654, MELO3C005659, MELO3C005665, MELO3C005671, MELO3C005674, MELO3C005699, MELO3C005706, MELO3C005718, MELO3C005727, MELO3C005751, MELO3C005771, MELO3C005781, MELO3C005782, MELO3C005796, MELO3C005802, MELO3C005818, MELO3C005828, MELO3C005830, MELO3C005843, MELO3C005847, MELO3C005873, MELO3C005879, MELO3C005881,
MELO3C005882, MELO3C005889, MELO3C005894, MELO3C005909, MELO3C005919, MELO3C005961, MELO3C005965, MELO3C005990, MELO3C005991, MELO3C005997, MELO3C006008, MELO3C006009, MELO3C006025, MELO3C006031, MELO3C006034, MELO3C006040, MELO3C006041, MELO3C006059, MELO3C006061, MELO3C006077, MELO3C006078, MELO3C006095, MELO3C006119, MELO3C006136, MELO3C006144,
MELO3C006161, MELO3C006175, MELO3C006181, MELO3C006185, MELO3C006206, MELO3C006229, MELO3C006233, MELO3C006234, MELO3C006237, MELO3C006288, MELO3C006311, MELO3C006331, MELO3C006340, MELO3C006363, MELO3C006364, MELO3C006399, MELO3C006435, MELO3C006445, MELO3C006453, MELO3C006483, MELO3C006501, MELO3C006503, MELO3C006529, MELO3C006531, MELO3C006551,
MELO3C006574, MELO3C006588, MELO3C006589, MELO3C006599, MELO3C006611, MELO3C006628, MELO3C006629, MELO3C006631, MELO3C006632, MELO3C006636, MELO3C006637, MELO3C006649, MELO3C006651, MELO3C006652, MELO3C006653, MELO3C006669, MELO3C006712, MELO3C006723, MELO3C006728, MELO3C006736, MELO3C006743, MELO3C006756, MELO3C006757, MELO3C006765, MELO3C006808,
MELO3C006812, MELO3C006824, MELO3C006884, MELO3C006893, MELO3C006901, MELO3C006909, MELO3C006915, MELO3C006920, MELO3C006926, MELO3C006942, MELO3C006947, MELO3C006980, MELO3C006984, MELO3C007055, MELO3C007056, MELO3C007066, MELO3C007076, MELO3C007109, MELO3C007144, MELO3C007145, MELO3C007191, MELO3C007197, MELO3C007275, MELO3C007307, MELO3C007389,
MELO3C007390, MELO3C007398, MELO3C007401, MELO3C007409, MELO3C007428, MELO3C007431, MELO3C007486, MELO3C007491, MELO3C007496, MELO3C007498, MELO3C007505, MELO3C007542, MELO3C007551, MELO3C007555, MELO3C007566, MELO3C007570, MELO3C007571, MELO3C007594, MELO3C007652, MELO3C007655, MELO3C007658, MELO3C007664, MELO3C007677, MELO3C007719, MELO3C007763,
MELO3C007764, MELO3C007801, MELO3C007819, MELO3C007823, MELO3C007824, MELO3C007877, MELO3C007879, MELO3C007880, MELO3C007892, MELO3C007906, MELO3C007916, MELO3C007952, MELO3C007992, MELO3C008000, MELO3C008012, MELO3C008014, MELO3C008020, MELO3C008021, MELO3C008033, MELO3C008065, MELO3C008075, MELO3C008089, MELO3C008112, MELO3C008134, MELO3C008137,
MELO3C008160, MELO3C008181, MELO3C008182, MELO3C008185, MELO3C008202, MELO3C008209, MELO3C008212, MELO3C008237, MELO3C008238, MELO3C008248, MELO3C008251, MELO3C008267, MELO3C008270, MELO3C008280, MELO3C008289, MELO3C008312, MELO3C008317, MELO3C008319, MELO3C008348, MELO3C008365, MELO3C008373, MELO3C008380, MELO3C008382, MELO3C008383, MELO3C008384,
MELO3C008386, MELO3C008390, MELO3C008391, MELO3C008394, MELO3C008426, MELO3C008430, MELO3C008438, MELO3C008441, MELO3C008443, MELO3C008458, MELO3C008462, MELO3C008490, MELO3C008504, MELO3C008505, MELO3C008508, MELO3C008510, MELO3C008519, MELO3C008536, MELO3C008540, MELO3C008542, MELO3C008550, MELO3C008552, MELO3C008566, MELO3C008577, MELO3C008578,
MELO3C008602, MELO3C008621, MELO3C008635, MELO3C008636, MELO3C008656, MELO3C008667, MELO3C008669, MELO3C008670, MELO3C008684, MELO3C008691, MELO3C008693, MELO3C008706, MELO3C008709, MELO3C008719, MELO3C008737, MELO3C008745, MELO3C008757, MELO3C008769, MELO3C008777, MELO3C008801, MELO3C008803, MELO3C008820, MELO3C008844, MELO3C008857, MELO3C008891,
MELO3C008907, MELO3C008938, MELO3C008946, MELO3C008955, MELO3C008966, MELO3C008993, MELO3C008999, MELO3C009000, MELO3C009018, MELO3C009021, MELO3C009023, MELO3C009038, MELO3C009055, MELO3C009065, MELO3C009073, MELO3C009084, MELO3C009085, MELO3C009086, MELO3C009087, MELO3C009114, MELO3C009136, MELO3C009139, MELO3C009142, MELO3C009152, MELO3C009168,
MELO3C009195, MELO3C009220, MELO3C009237, MELO3C009242, MELO3C009258, MELO3C009271, MELO3C009272, MELO3C009273, MELO3C009292, MELO3C009293, MELO3C009306, MELO3C009311, MELO3C009312, MELO3C009325, MELO3C009337, MELO3C009367, MELO3C009373, MELO3C009375, MELO3C009388, MELO3C009390, MELO3C009418, MELO3C009434, MELO3C009435, MELO3C009442, MELO3C009451,
MELO3C009453, MELO3C009456, MELO3C009471, MELO3C009477, MELO3C009485, MELO3C009514, MELO3C009518, MELO3C009532, MELO3C009538, MELO3C009554, MELO3C009567, MELO3C009569, MELO3C009575, MELO3C009611, MELO3C009615, MELO3C009618, MELO3C009689, MELO3C009699, MELO3C009709, MELO3C009714, MELO3C009735, MELO3C009747, MELO3C009766, MELO3C009767, MELO3C009768,
MELO3C009799, MELO3C009807, MELO3C009816, MELO3C009833, MELO3C009896, MELO3C009917, MELO3C009934, MELO3C009936, MELO3C009938, MELO3C009982, MELO3C010023, MELO3C010049, MELO3C010089, MELO3C010126, MELO3C010155, MELO3C010172, MELO3C010201, MELO3C010229, MELO3C010230, MELO3C010249, MELO3C010256, MELO3C010280, MELO3C010328, MELO3C010331, MELO3C010347,
MELO3C010372, MELO3C010380, MELO3C010382, MELO3C010407, MELO3C010427, MELO3C010433, MELO3C010437, MELO3C010443, MELO3C010484, MELO3C010487, MELO3C010503, MELO3C010528, MELO3C010542, MELO3C010550, MELO3C010563, MELO3C010572, MELO3C010576, MELO3C010581, MELO3C010594, MELO3C010595, MELO3C010602, MELO3C010616, MELO3C010623, MELO3C010630, MELO3C010637,
MELO3C010682, MELO3C010688, MELO3C010749, MELO3C010781, MELO3C010811, MELO3C010813, MELO3C010819, MELO3C010829, MELO3C010862, MELO3C010884, MELO3C010891, MELO3C010893, MELO3C010903, MELO3C010908, MELO3C010921, MELO3C010929, MELO3C010948, MELO3C010953, MELO3C010957, MELO3C010972, MELO3C011029, MELO3C011032, MELO3C011033, MELO3C011045, MELO3C011048,
MELO3C011053, MELO3C011062, MELO3C011071, MELO3C011083, MELO3C011085, MELO3C011096, MELO3C011104, MELO3C011106, MELO3C011124, MELO3C011133, MELO3C011140, MELO3C011174, MELO3C011224, MELO3C011233, MELO3C011279, MELO3C011288, MELO3C011322, MELO3C011357, MELO3C011364, MELO3C011366, MELO3C011393, MELO3C011396, MELO3C011398, MELO3C011399, MELO3C011402,
MELO3C011415, MELO3C011427, MELO3C011429, MELO3C011442, MELO3C011466, MELO3C011470, MELO3C011480, MELO3C011497, MELO3C011500, MELO3C011501, MELO3C011539, MELO3C011541, MELO3C011560, MELO3C011564, MELO3C011565, MELO3C011583, MELO3C011584, MELO3C011613, MELO3C011617, MELO3C011638, MELO3C011661, MELO3C011670, MELO3C011677, MELO3C011680, MELO3C011689,
MELO3C011694, MELO3C011718, MELO3C011730, MELO3C011736, MELO3C011742, MELO3C011743, MELO3C011748, MELO3C011760, MELO3C011762, MELO3C011799, MELO3C011807, MELO3C011822, MELO3C011835, MELO3C011842, MELO3C011854, MELO3C011855, MELO3C011873, MELO3C011885, MELO3C011889, MELO3C011903, MELO3C011921, MELO3C011947, MELO3C011962, MELO3C011968, MELO3C011984,
MELO3C012013, MELO3C012048, MELO3C012054, MELO3C012078, MELO3C012083, MELO3C012130, MELO3C012153, MELO3C012156, MELO3C012162, MELO3C012191, MELO3C012227, MELO3C012255, MELO3C012265, MELO3C012277, MELO3C012278, MELO3C012287, MELO3C012302, MELO3C012308, MELO3C012313, MELO3C012314, MELO3C012325, MELO3C012336, MELO3C012342, MELO3C012361, MELO3C012377,
MELO3C012385, MELO3C012417, MELO3C012429, MELO3C012450, MELO3C012484, MELO3C012491, MELO3C012506, MELO3C012516, MELO3C012531, MELO3C012532, MELO3C012533, MELO3C012548, MELO3C012557, MELO3C012572, MELO3C012613, MELO3C012616, MELO3C012625, MELO3C012643, MELO3C012651, MELO3C012663, MELO3C012669, MELO3C012687, MELO3C012703, MELO3C012707, MELO3C012711,
MELO3C012721, MELO3C012734, MELO3C012750, MELO3C012757, MELO3C012758, MELO3C012762, MELO3C012775, MELO3C012780, MELO3C012785, MELO3C012790, MELO3C012800, MELO3C012818, MELO3C012823, MELO3C012832, MELO3C012836, MELO3C012844, MELO3C012896, MELO3C012922, MELO3C012929, MELO3C012932, MELO3C012976, MELO3C012995, MELO3C013001, MELO3C013039, MELO3C013041,
MELO3C013080, MELO3C013088, MELO3C013095, MELO3C013112, MELO3C013144, MELO3C013171, MELO3C013182, MELO3C013185, MELO3C013193, MELO3C013247, MELO3C013252, MELO3C013262, MELO3C013297, MELO3C013303, MELO3C013312, MELO3C013316, MELO3C013335, MELO3C013339, MELO3C013342, MELO3C013351, MELO3C013378, MELO3C013415, MELO3C013419, MELO3C013433, MELO3C013438,
MELO3C013443, MELO3C013461, MELO3C013468, MELO3C013475, MELO3C013480, MELO3C013513, MELO3C013523, MELO3C013548, MELO3C013573, MELO3C013575, MELO3C013582, MELO3C013597, MELO3C013607, MELO3C013616, MELO3C013631, MELO3C013635, MELO3C013648, MELO3C013649, MELO3C013660, MELO3C013674, MELO3C013678, MELO3C013679, MELO3C013693, MELO3C013694, MELO3C013710,
MELO3C013716, MELO3C013755, MELO3C013784, MELO3C013810, MELO3C013817, MELO3C013863, MELO3C013864, MELO3C013876, MELO3C013886, MELO3C013891, MELO3C013907, MELO3C013939, MELO3C013941, MELO3C013966, MELO3C013967, MELO3C013980, MELO3C013990, MELO3C014018, MELO3C014043, MELO3C014046, MELO3C014081, MELO3C014122, MELO3C014123, MELO3C014124, MELO3C014165,
MELO3C014182, MELO3C014186, MELO3C014203, MELO3C014204, MELO3C014209, MELO3C014265, MELO3C014267, MELO3C014269, MELO3C014280, MELO3C014296, MELO3C014303, MELO3C014304, MELO3C014330, MELO3C014377, MELO3C014409, MELO3C014422, MELO3C014428, MELO3C014430, MELO3C014434, MELO3C014438, MELO3C014471, MELO3C014479, MELO3C014486, MELO3C014489, MELO3C014490,
MELO3C014552, MELO3C014557, MELO3C014564, MELO3C014574, MELO3C014578, MELO3C014584, MELO3C014586, MELO3C014596, MELO3C014612, MELO3C014656, MELO3C014686, MELO3C014693, MELO3C014750, MELO3C014770, MELO3C014787, MELO3C014797, MELO3C014804, MELO3C014819, MELO3C014830, MELO3C014831, MELO3C014834, MELO3C014867, MELO3C014877, MELO3C014906, MELO3C014913,
MELO3C014935, MELO3C014970, MELO3C014975, MELO3C014981, MELO3C014986, MELO3C014990, MELO3C015018, MELO3C015020, MELO3C015038, MELO3C015041, MELO3C015082, MELO3C015102, MELO3C015114, MELO3C015145, MELO3C015147, MELO3C015172, MELO3C015192, MELO3C015212, MELO3C015217, MELO3C015218, MELO3C015229, MELO3C015236, MELO3C015290, MELO3C015293, MELO3C015302,
MELO3C015306, MELO3C015307, MELO3C015352, MELO3C015364, MELO3C015366, MELO3C015367, MELO3C015385, MELO3C015407, MELO3C015412, MELO3C015420, MELO3C015447, MELO3C015459, MELO3C015461, MELO3C015498, MELO3C015516, MELO3C015521, MELO3C015531, MELO3C015535, MELO3C015536, MELO3C015543, MELO3C015549, MELO3C015601, MELO3C015602, MELO3C015637, MELO3C015649,
MELO3C015680, MELO3C015697, MELO3C015712, MELO3C015729, MELO3C015764, MELO3C015768, MELO3C015772, MELO3C015777, MELO3C015785, MELO3C015822, MELO3C015830, MELO3C015835, MELO3C015840, MELO3C015844, MELO3C015851, MELO3C015868, MELO3C015927, MELO3C015934, MELO3C015945, MELO3C015946, MELO3C015947, MELO3C015962, MELO3C015989, MELO3C015995, MELO3C015997,
MELO3C016006, MELO3C016049, MELO3C016059, MELO3C016083, MELO3C016088, MELO3C016107, MELO3C016110, MELO3C016149, MELO3C016157, MELO3C016165, MELO3C016182, MELO3C016192, MELO3C016200, MELO3C016215, MELO3C016221, MELO3C016225, MELO3C016226, MELO3C016263, MELO3C016267, MELO3C016268, MELO3C016271, MELO3C016282, MELO3C016283, MELO3C016296, MELO3C016310,
MELO3C016311, MELO3C016317, MELO3C016319, MELO3C016323, MELO3C016326, MELO3C016327, MELO3C016360, MELO3C016377, MELO3C016383, MELO3C016391, MELO3C016400, MELO3C016462, MELO3C016474, MELO3C016485, MELO3C016597, MELO3C016598, MELO3C016601, MELO3C016607, MELO3C016618, MELO3C016671, MELO3C016701, MELO3C016734, MELO3C016743, MELO3C016764, MELO3C016788,
MELO3C016810, MELO3C016813, MELO3C016828, MELO3C016886, MELO3C016887, MELO3C016896, MELO3C016901, MELO3C016915, MELO3C016926, MELO3C016931, MELO3C016941, MELO3C016943, MELO3C016947, MELO3C016953, MELO3C016998, MELO3C017018, MELO3C017022, MELO3C017110, MELO3C017122, MELO3C017132, MELO3C017135, MELO3C017147, MELO3C017189, MELO3C017193, MELO3C017199,
MELO3C017219, MELO3C017228, MELO3C017233, MELO3C017257, MELO3C017260, MELO3C017273, MELO3C017282, MELO3C017290, MELO3C017315, MELO3C017321, MELO3C017324, MELO3C017326, MELO3C017359, MELO3C017385, MELO3C017396, MELO3C017399, MELO3C017431, MELO3C017443, MELO3C017468, MELO3C017474, MELO3C017498, MELO3C017512, MELO3C017523, MELO3C017540, MELO3C017544,
MELO3C017551, MELO3C017553, MELO3C017563, MELO3C017570, MELO3C017579, MELO3C017594, MELO3C017597, MELO3C017623, MELO3C017649, MELO3C017676, MELO3C017698, MELO3C017728, MELO3C017741, MELO3C017745, MELO3C017747, MELO3C017748, MELO3C017759, MELO3C017795, MELO3C017803, MELO3C017830, MELO3C017840, MELO3C017842, MELO3C017863, MELO3C017890, MELO3C017903,
MELO3C017925, MELO3C017938, MELO3C017956, MELO3C017983, MELO3C017993, MELO3C018000, MELO3C018006, MELO3C018023, MELO3C018043, MELO3C018047, MELO3C018051, MELO3C018055, MELO3C018062, MELO3C018080, MELO3C018103, MELO3C018142, MELO3C018155, MELO3C018164, MELO3C018177, MELO3C018181, MELO3C018184, MELO3C018199, MELO3C018240, MELO3C018281, MELO3C018334,
MELO3C018335, MELO3C018337, MELO3C018338, MELO3C018357, MELO3C018382, MELO3C018384, MELO3C018393, MELO3C018434, MELO3C018435, MELO3C018440, MELO3C018447, MELO3C018456, MELO3C018462, MELO3C018463, MELO3C018482, MELO3C018488, MELO3C018491, MELO3C018552, MELO3C018572, MELO3C018583, MELO3C018585, MELO3C018602, MELO3C018640, MELO3C018641, MELO3C018648,
MELO3C018665, MELO3C018683, MELO3C018695, MELO3C018705, MELO3C018711, MELO3C018728, MELO3C018729, MELO3C018743, MELO3C018744, MELO3C018746, MELO3C018759, MELO3C018766, MELO3C018790, MELO3C018800, MELO3C018808, MELO3C018820, MELO3C018837, MELO3C018852, MELO3C018893, MELO3C018900, MELO3C018909, MELO3C018915, MELO3C018921, MELO3C018924, MELO3C018957,
MELO3C018967, MELO3C018980, MELO3C019013, MELO3C019033, MELO3C019038, MELO3C019050, MELO3C019051, MELO3C019060, MELO3C019063, MELO3C019068, MELO3C019095, MELO3C019111, MELO3C019114, MELO3C019122, MELO3C019124, MELO3C019147, MELO3C019149, MELO3C019153, MELO3C019196, MELO3C019220, MELO3C019241, MELO3C019246, MELO3C019251, MELO3C019259, MELO3C019269,
MELO3C019281, MELO3C019306, MELO3C019317, MELO3C019322, MELO3C019352, MELO3C019354, MELO3C019370, MELO3C019371, MELO3C019374, MELO3C019401, MELO3C019468, MELO3C019490, MELO3C019510, MELO3C019524, MELO3C019546, MELO3C019551, MELO3C019562, MELO3C019569, MELO3C019607, MELO3C019644, MELO3C019683, MELO3C019684, MELO3C019718, MELO3C019733, MELO3C019742,
MELO3C019745, MELO3C019800, MELO3C019803, MELO3C019809, MELO3C019820, MELO3C019831, MELO3C019850, MELO3C019851, MELO3C019857, MELO3C019859, MELO3C019861, MELO3C019869, MELO3C019870, MELO3C019883, MELO3C019897, MELO3C019902, MELO3C019909, MELO3C019940, MELO3C019943, MELO3C019951, MELO3C019986, MELO3C019996, MELO3C020014, MELO3C020023, MELO3C020025,
MELO3C020050, MELO3C020061, MELO3C020069, MELO3C020074, MELO3C020084, MELO3C020088, MELO3C020109, MELO3C020110, MELO3C020133, MELO3C020134, MELO3C020150, MELO3C020163, MELO3C020190, MELO3C020193, MELO3C020198, MELO3C020208, MELO3C020209, MELO3C020211, MELO3C020222, MELO3C020279, MELO3C020289, MELO3C020293, MELO3C020350, MELO3C020353, MELO3C020375,
MELO3C020379, MELO3C020445, MELO3C020461, MELO3C020505, MELO3C020521, MELO3C020552, MELO3C020596, MELO3C020598, MELO3C020611, MELO3C020618, MELO3C020630, MELO3C020655, MELO3C020662, MELO3C020666, MELO3C020714, MELO3C020718, MELO3C020737, MELO3C020747, MELO3C020790, MELO3C020826, MELO3C020838, MELO3C020869, MELO3C020873, MELO3C020878, MELO3C020890,
MELO3C020896, MELO3C020917, MELO3C020918, MELO3C020920, MELO3C020929, MELO3C020940, MELO3C020981, MELO3C021007, MELO3C021031, MELO3C021051, MELO3C021068, MELO3C021080, MELO3C021128, MELO3C021144, MELO3C021183, MELO3C021209, MELO3C021237, MELO3C021276, MELO3C021277, MELO3C021295, MELO3C021312, MELO3C021319, MELO3C021339, MELO3C021342, MELO3C021401,
MELO3C021430, MELO3C021455, MELO3C021482, MELO3C021489, MELO3C021490, MELO3C021491, MELO3C021516, MELO3C021530, MELO3C021531, MELO3C021537, MELO3C021542, MELO3C021548, MELO3C021558, MELO3C021605, MELO3C021606, MELO3C021613, MELO3C021623, MELO3C021656, MELO3C021674, MELO3C021682, MELO3C021706, MELO3C021710, MELO3C021732, MELO3C021750, MELO3C021751,
MELO3C021758, MELO3C021797, MELO3C021804, MELO3C021808, MELO3C021817, MELO3C021828, MELO3C021840, MELO3C021845, MELO3C021846, MELO3C021848, MELO3C021869, MELO3C021886, MELO3C021906, MELO3C021909, MELO3C021916, MELO3C021925, MELO3C021942, MELO3C021956, MELO3C021957, MELO3C021958, MELO3C021989, MELO3C022013, MELO3C022043, MELO3C022056, MELO3C022057,
MELO3C022064, MELO3C022066, MELO3C022076, MELO3C022090, MELO3C022113, MELO3C022147, MELO3C022189, MELO3C022226, MELO3C022233, MELO3C022251, MELO3C022252, MELO3C022269, MELO3C022347, MELO3C022352, MELO3C022359, MELO3C022389, MELO3C022395, MELO3C022401, MELO3C022402, MELO3C022409, MELO3C022421, MELO3C022426, MELO3C022433, MELO3C022472, MELO3C022502,
MELO3C022505, MELO3C022508, MELO3C022512, MELO3C022513, MELO3C022532, MELO3C022547, MELO3C022563, MELO3C022572, MELO3C022595, MELO3C022621, MELO3C022622, MELO3C022623, MELO3C022628, MELO3C022646, MELO3C022704, MELO3C022730, MELO3C022731, MELO3C022754, MELO3C022766, MELO3C022778, MELO3C022790, MELO3C022797, MELO3C022845, MELO3C022857, MELO3C022859,
MELO3C022878, MELO3C022879, MELO3C022880, MELO3C022886, MELO3C022887, MELO3C022922, MELO3C022950, MELO3C022956, MELO3C022969, MELO3C022991, MELO3C023012, MELO3C023025, MELO3C023026, MELO3C023055, MELO3C023094, MELO3C023100, MELO3C023111, MELO3C023129, MELO3C023139, MELO3C023143, MELO3C023144, MELO3C023145, MELO3C023155, MELO3C023159, MELO3C023162,
MELO3C023164, MELO3C023169, MELO3C023174, MELO3C023184, MELO3C023186, MELO3C023198, MELO3C023215, MELO3C023218, MELO3C023229, MELO3C023253, MELO3C023257, MELO3C023266, MELO3C023290, MELO3C023301, MELO3C023304, MELO3C023305, MELO3C023309, MELO3C023312, MELO3C023344, MELO3C023353, MELO3C023356, MELO3C023357, MELO3C023377, MELO3C023388, MELO3C023390,
MELO3C023391, MELO3C023397, MELO3C023398, MELO3C023414, MELO3C023416, MELO3C023428, MELO3C023433, MELO3C023435, MELO3C023460, MELO3C023463, MELO3C023465, MELO3C023495, MELO3C023514, MELO3C023519, MELO3C023549, MELO3C023551, MELO3C023578, MELO3C023598, MELO3C023626, MELO3C023652, MELO3C023655, MELO3C023662, MELO3C023663, MELO3C023679, MELO3C023680,
MELO3C023726, MELO3C023750, MELO3C023754, MELO3C023770, MELO3C023792, MELO3C023847, MELO3C023848, MELO3C023855, MELO3C023868, MELO3C023884, MELO3C023891, MELO3C023892, MELO3C023895, MELO3C023932, MELO3C023940, MELO3C023970, MELO3C023975, MELO3C024007, MELO3C024014, MELO3C024026, MELO3C024031, MELO3C024071, MELO3C024072, MELO3C024086, MELO3C024091,
MELO3C024097, MELO3C024118, MELO3C024119, MELO3C024143, MELO3C024144, MELO3C024155, MELO3C024180, MELO3C024197, MELO3C024204, MELO3C024226, MELO3C024231, MELO3C024299, MELO3C024301, MELO3C024303, MELO3C024306, MELO3C024329, MELO3C024366, MELO3C024367, MELO3C024375, MELO3C024389, MELO3C024404, MELO3C024451, MELO3C024475, MELO3C024484, MELO3C024487,
MELO3C024500, MELO3C024524, MELO3C024537, MELO3C024570, MELO3C024572, MELO3C024574, MELO3C024577, MELO3C024594, MELO3C024622, MELO3C024664, MELO3C024702, MELO3C024722, MELO3C024739, MELO3C024768, MELO3C024784, MELO3C024797, MELO3C024798, MELO3C024801, MELO3C024863, MELO3C024885, MELO3C024903, MELO3C024920, MELO3C024934, MELO3C024981, MELO3C024982,
MELO3C024988, MELO3C024996, MELO3C024999, MELO3C025032, MELO3C025037, MELO3C025055, MELO3C025075, MELO3C025076, MELO3C025100, MELO3C025123, MELO3C025130, MELO3C025136, MELO3C025137, MELO3C025138, MELO3C025141, MELO3C025145, MELO3C025152, MELO3C025165, MELO3C025166, MELO3C025191, MELO3C025202, MELO3C025204, MELO3C025206, MELO3C025220, MELO3C025233,
MELO3C025236, MELO3C025251, MELO3C025261, MELO3C025270, MELO3C025290, MELO3C025297, MELO3C025324, MELO3C025360, MELO3C025407, MELO3C025435, MELO3C025436, MELO3C025443, MELO3C025450, MELO3C025464, MELO3C025469, MELO3C025489, MELO3C025504, MELO3C025505, MELO3C025506, MELO3C025512, MELO3C025529, MELO3C025563, MELO3C025576, MELO3C025584, MELO3C025611,
MELO3C025616, MELO3C025623, MELO3C025655, MELO3C025658, MELO3C025686, MELO3C025695, MELO3C025703, MELO3C025716, MELO3C025738, MELO3C025739, MELO3C025744, MELO3C025751, MELO3C025756, MELO3C025761, MELO3C025792, MELO3C025797, MELO3C025823, MELO3C025856, MELO3C025872, MELO3C025891, MELO3C025893, MELO3C025895, MELO3C025897, MELO3C025914, MELO3C025950,
MELO3C025971, MELO3C025983, MELO3C025986, MELO3C025997, MELO3C026008, MELO3C026017, MELO3C026019, MELO3C026025, MELO3C026031, MELO3C026032, MELO3C026062, MELO3C026075, MELO3C026105, MELO3C026113, MELO3C026115, MELO3C026127, MELO3C026128, MELO3C026141, MELO3C026154, MELO3C026193, MELO3C026205, MELO3C026229, MELO3C026231, MELO3C026241, MELO3C026243,
MELO3C026253, MELO3C026261, MELO3C026311, MELO3C026312, MELO3C026316, MELO3C026320, MELO3C026322, MELO3C026329, MELO3C026332, MELO3C026365, MELO3C026402, MELO3C026405, MELO3C026408, MELO3C026426, MELO3C026430, MELO3C026509, MELO3C026510, MELO3C026516, MELO3C026529, MELO3C026531, MELO3C026545, MELO3C026634, MELO3C026663, MELO3C026693, MELO3C026694,
MELO3C026699, MELO3C026729, MELO3C026746, MELO3C026753, MELO3C026755, MELO3C026792, MELO3C026806, MELO3C026817, MELO3C026829, MELO3C026832, MELO3C026847, MELO3C026856, MELO3C026857, MELO3C026861, MELO3C026863, MELO3C026872, MELO3C026884, MELO3C026915, MELO3C026946, MELO3C026961, MELO3C026965, MELO3C026979, MELO3C026986, MELO3C026994, MELO3C026999,
MELO3C027001, MELO3C027017, MELO3C027034, MELO3C027037, MELO3C027042, MELO3C027062, MELO3C027068, MELO3C027084, MELO3C027086, MELO3C027095, MELO3C027147, MELO3C027156, MELO3C027157, MELO3C027166, MELO3C027186, MELO3C027196, MELO3C027199, MELO3C027209, MELO3C027224, MELO3C027249, MELO3C027251, MELO3C027264, MELO3C027266, MELO3C027279, MELO3C027287,
MELO3C027293, MELO3C027327, MELO3C027328, MELO3C027335, MELO3C027367, MELO3C027375, MELO3C027397, MELO3C027412, MELO3C027419, MELO3C027422

Regulon: MELO3C021306 targets
